A KEGG organism pathway
Organism: Desulfovibrio subterraneus (Prokaryotes > Bacteria > Thermodesulfobacteriota > Desulfovibrio)
Projected from a reference pathway through KEGG orthologs, so not all of it need apply to this organism.

[Reaction sequence 1]
1) L-Glutamate => N-Acetyl-L-glutamate. Acetyl-CoA + L-Glutamate <=> CoA + N-Acetyl-L-glutamate (R00259, EC 2.3.1.1). Catalysed by amino-acid N-acetyltransferase: LN040_03600; glutamate N-acetyltransferase / amino-acid N-acetyltransferase: argJ (LN040_15430); N-acetylglutamate synthase: LN040_06280.
2) N-Acetyl-L-glutamate => N-Acetyl-L-glutamate 5-phosphate. ATP + N-Acetyl-L-glutamate <=> ADP + N-Acetyl-L-glutamate 5-phosphate (R02649, EC 2.7.2.8). Catalysed by acetylglutamate kinase: argB (LN040_02915).
3) N-Acetyl-L-glutamate 5-phosphate => N-Acetyl-L-glutamate 5-semialdehyde. N-Acetyl-L-glutamate 5-semialdehyde + Orthophosphate + NADP+ <=> N-Acetyl-L-glutamate 5-phosphate + NADPH + H+ (R03443, EC 1.2.1.38). Catalysed by N-acetyl-gamma-glutamyl-phosphate reductase: argC (LN040_06920).
4) N-Acetyl-L-glutamate 5-semialdehyde => N-Acetylornithine. N-Acetylornithine + 2-Oxoglutarate <=> N-Acetyl-L-glutamate 5-semialdehyde + L-Glutamate (R02283, EC 2.6.1.11). Catalysed by acetylornithine/N-succinyldiaminopimelate aminotransferase: LN040_16750.
5) N-Acetylornithine <=> L-Ornithine. N-Acetylornithine + L-Glutamate <=> L-Ornithine + N-Acetyl-L-glutamate (R02282, EC 2.3.1.35). Catalysed by glutamate N-acetyltransferase / amino-acid N-acetyltransferase: argJ.

[Reaction sequence 2]
1) Carbamoyl phosphate + L-Ornithine => L-Citrulline. Carbamoyl phosphate + L-Ornithine <=> Orthophosphate + L-Citrulline (R01398, EC 2.1.3.3). Catalysed by ornithine carbamoyltransferase: argF (LN040_05155).
2) L-Citrulline + L-Aspartate => N-(L-Arginino)succinate. ATP + L-Citrulline + L-Aspartate <=> AMP + Diphosphate + N-(L-Arginino)succinate (R01954, EC 6.3.4.5). Catalysed by argininosuccinate synthase: LN040_05150.
3) N-(L-Arginino)succinate => L-Arginine + Fumarate. N-(L-Arginino)succinate <=> Fumarate + L-Arginine (R01086, EC 4.3.2.1). Catalysed by argininosuccinate lyase: argH (LN040_05145).

[Reaction sequence 3 (genes listed for only part of it)]
1) Ammonia => L-Glutamine. ATP + L-Glutamate + Ammonia <=> ADP + Orthophosphate + L-Glutamine (R00253, EC 6.3.1.2). Catalysed by glutamine synthetase: LN040_12825, LN040_12955.
2) L-Glutamine => Carbamoyl phosphate. 2 ATP + L-Glutamine + HCO3- + H2O <=> 2 ADP + Orthophosphate + L-Glutamate + Carbamoyl phosphate (R00575, EC 6.3.5.5). Catalysed by carbamoyl-phosphate synthase large subunit: carB (LN040_12505); carbamoyl-phosphate synthase small subunit: carA (LN040_12775).
3) Carbamoyl phosphate => L-Citrulline. Reaction R01398 (argF), as in step 1 of reaction sequence 2.
4) L-Citrulline => N-(L-Arginino)succinate. Reaction R01954 (LN040_05150), as in step 2 of reaction sequence 2.
5) N-(L-Arginino)succinate => L-Arginine. Reaction R01086 (argH), as in step 3 of reaction sequence 2.
6) L-Arginine => CO2 + Ammonia. Reaction R13308. No gene is listed for this step.

[Further reactions]
L-Glutamate <=> Ammonia. L-Glutamate + NADP+ + H2O <=> 2-Oxoglutarate + Ammonia + NADPH + H+ (R00248, EC 1.4.1.4). Catalysed by glutamate dehydrogenase (NADP+): gdhA (LN040_11245).
L-Glutamine => Ammonia. L-Glutamine + H2O <=> L-Glutamate + Ammonia (R00256, EC 3.5.1.2, 6.3.5.5). Catalysed by carbamoyl-phosphate synthase large subunit: carB; carbamoyl-phosphate synthase small subunit: carA; phosphoribosylformylglycinamidine synthase subunit PurQ / glutaminase: LN040_02350.
2-Oxoglutarate => L-Glutamate. L-Aspartate + 2-Oxoglutarate <=> Oxaloacetate + L-Glutamate (R00355, EC 2.6.1.1). Catalysed by aspartate aminotransferase: LN040_08850; aspartate aminotransferase: LN040_15520.

This pathway is Arginine biosynthesis - Desulfovibrio subterraneus.
KEGG pathway dsb00220
Class: Metabolism > Amino acid metabolism

[Modules complete in this genome]
Ornithine biosynthesis, glutamate => ornithine (M00028)
Arginine biosynthesis, ornithine => arginine (M00844)
